Gene set: MIRBASE_MIR8716
Species: Gossypium raimondii
Database: PlantGSEA
Description: Predicted targets of miR8716

Genes (4):
Gorai.004G025300 Gorai.009G397500 Gorai.008G146200 Gorai.003G106300
